MapMan bin: Protein homeostasis > proteolysis > aspartic-type peptidase activities
Species: Glycine max
Database: MapMan bin assignment (MapMan store resource 533)
Identifier: 19.4.3
Parent bin: Protein homeostasis > proteolysis
Child terms with annotated genes: Protein homeostasis > proteolysis > aspartic-type peptidase activities > A1-class protease (Pepsin) (159)

Protein homeostasis > proteolysis > aspartic-type peptidase activities > A1-class protease (Pepsin) (159):
LOC100783825, LOC100780206, LOC100778792, LOC100779846, LOC100809706, LOC100811632, glyma.20g035000, LOC547993, LOC100807221, LOC100791135, LOC100800879, LOC100800174, SOYAP1, LOC100814747, LOC100776327, glyma.03g052000, LOC100787358, LOC100804268, LOC100789004, glyma.13g086200, LOC100801598, LOC100783835, BG7S-1, glyma.11g013000, LOC100783933,
LOC100791299, glyma.01g115800, glyma.05g058900, LOC100787745, LOC100783873, glyma.02g264300, LOC100796818, GIP1, LOC100788559, LOC100798300, glyma.10g025600, LOC100819172, LOC102663191, glyma.17g070100, LOC100792305, LOC100789696, LOC102663677, glyma.04g248800, LOC100811294, LOC100784561, LOC100804147, LOC100797345, LOC100803089, glyma.08g166700, SOYAP2,
LOC102668643, LOC100781446, LOC100783577, LOC100781790, LOC100775638, LOC547943, LOC100783194, glyma.15g164600, LOC100813686, LOC100784849, LOC100790299, glyma.14g030000, LOC100798398, LOC100801186, LOC547874, LOC100789759, LOC100798064, LOC100804123, LOC100805619, LOC100816924, LOC100782139, LOC100500675, LOC100799405, LOC100809815, LOC100808552,
LOC100500551, glyma.08g321500, LOC100820394, LOC100797328, glyma.18g037100, LOC100790081, glyma.20g218900, glyma.13g310000, glyma.02g264400, LOC100816307, LOC100811009, glyma.03g060400, LOC100812061, LOC100782457, glyma.12g211400, LOC100794269, LOC100804768, LOC100782209, LOC100819708, LOC100797018, glyma.14g168500, LOC100795803, LOC100793160, LOC100779317, LOC100807884,
LOC100790706, LOC100818540, LOC100788630, glyma.14g180700, glyma.10g078600, LOC100779619, LOC100819698, LOC100791245, LOC100800576, LOC100805846, LOC100775446, LOC100784113, LOC100790610, LOC106799740, LOC100800705, LOC100805927, LOC100814607, LOC100809052, LOC100806957, LOC100808163, LOC100798596, LOC100796332, BG7S-2, LOC100797737, LOC102662911,
LOC100789240, glyma.12g192400, LOC100804140, LOC100806624, LOC100787493, LOC100806719, LOC100808171, LOC100805699, LOC100806197, LOC100785602, LOC100812524, LOC100818868, LOC100818365, LOC100803640, LOC100810687, LOC100796053, glyma.11g012900, glyma.02g100800, LOC100814140, LOC100788618, LOC100527007, LOC100788182, LOC100817311, LOC100792722, LOC100796435,
LOC100809988, LOC100791511, LOC100783051, LOC100788179, LOC100818203, LOC100807749, LOC100806271, glyma.13g200600, LOC100810006
